A KEGG organism pathway
Organism: Grus americana (Whooping crane) (Eukaryotes > Animals > Birds > other Neoaves)
Derived from the reference map by orthology, which does not show that the pathway is active here.
Only part of this genome's gene assignments is listed here.

[Reactions]
* L-Tyrosine => L-Tyrosyl-tRNA(Tyr). ATP + L-Tyrosine + tRNA(Tyr) <=> AMP + Diphosphate + L-Tyrosyl-tRNA(Tyr) (R02918, EC 6.1.1.1). Catalysed by tyrosyl-tRNA synthetase: YARS1 (129195960), YARS2 (129204128).
* L-Arginine => L-Arginyl-tRNA(Arg). ATP + L-Arginine + tRNA(Arg) <=> AMP + Diphosphate + L-Arginyl-tRNA(Arg) (R03646, EC 6.1.1.19). Catalysed by arginyl-tRNA synthetase: RARS2 (129204487), RARS1 (129212580).
* L-Asparagine => L-Asparaginyl-tRNA(Asn). ATP + L-Asparagine + tRNA(Asn) <=> AMP + Diphosphate + L-Asparaginyl-tRNA(Asn) (R03648, EC 6.1.1.22). Catalysed by asparaginyl-tRNA synthetase: NARS2 (129197323), NARS1 (129199497).
* L-Asparaginyl-tRNA(Asn) => L-Aspartyl-tRNA(Asn). L-Asparaginyl-tRNA(Asn) + L-Glutamate + Orthophosphate + ADP <=> L-Aspartyl-tRNA(Asn) + L-Glutamine + ATP + H2O (R04212, EC 6.3.5.6). Catalysed by aspartyl-tRNA(Asn)/glutamyl-tRNA(Gln) amidotransferase subunit B: GATB (129206304).
* L-Cysteine => L-Cysteinyl-tRNA(Cys). ATP + L-Cysteine + tRNA(Cys) <=> AMP + Diphosphate + L-Cysteinyl-tRNA(Cys) (R03650, EC 6.1.1.16). Catalysed by cysteinyl-tRNA synthetase: CARS1 (129207073).
* L-Glutamine => Glutaminyl-tRNA. ATP + L-Glutamine + tRNA(Gln) <=> AMP + Diphosphate + Glutaminyl-tRNA (R03652, EC 6.1.1.18). Catalysed by glutaminyl-tRNA synthetase: QARS1 (129211529).
* Glutaminyl-tRNA => L-Glutamyl-tRNA(Gln). Glutaminyl-tRNA + L-Glutamate + Orthophosphate + ADP <=> L-Glutamyl-tRNA(Gln) + L-Glutamine + ATP + H2O (R03905, EC 6.3.5.7). Catalysed by aspartyl-tRNA(Asn)/glutamyl-tRNA(Gln) amidotransferase subunit B: GATB.
* Glycine => Glycyl-tRNA(Gly). ATP + Glycine + tRNA(Gly) <=> AMP + Diphosphate + Glycyl-tRNA(Gly) (R03654, EC 6.1.1.14). Catalysed by glycyl-tRNA synthetase: GARS1 (129202466).
* L-Isoleucine => L-Isoleucyl-tRNA(Ile). ATP + L-Isoleucine + tRNA(Ile) <=> AMP + Diphosphate + L-Isoleucyl-tRNA(Ile) (R03656, EC 6.1.1.5). Catalysed by isoleucyl-tRNA synthetase: IARS2 (129204340), IARS1 (129211230).
* L-Leucine => L-Leucyl-tRNA. ATP + L-Leucine + tRNA(Leu) <=> AMP + Diphosphate + L-Leucyl-tRNA (R03657, EC 6.1.1.4). Catalysed by leucyl-tRNA synthetase: LARS2 (129203697), LARS1 (129212563).
* L-Lysine => L-Lysyl-tRNA. ATP + L-Lysine + tRNA(Lys) <=> AMP + Diphosphate + L-Lysyl-tRNA (R03658, EC 6.1.1.6). Catalysed by lysyl-tRNA synthetase, class II: KARS1 (129212080).
* L-Methionyl-tRNA + 10-Formyltetrahydrofolate <=> Tetrahydrofolate + N-Formylmethionyl-tRNA (R03940, EC 2.1.2.9). Catalysed by methionyl-tRNA formyltransferase: MTFMT (129210644).
* L-Phenylalanine => L-Phenylalanyl-tRNA(Phe). ATP + L-Phenylalanine + tRNA(Phe) <=> AMP + Diphosphate + L-Phenylalanyl-tRNA(Phe) (R03660, EC 6.1.1.20). Catalysed by phenylalanyl-tRNA synthetase alpha chain: FARSA (129198503), FARS2 (129203796); phenylalanyl-tRNA synthetase beta chain: FARSB (129210183).
* L-Proline => L-Prolyl-tRNA(Pro). ATP + L-Proline + tRNA(Pro) <=> AMP + Diphosphate + L-Prolyl-tRNA(Pro) (R03661, EC 6.1.1.15). Catalysed by bifunctional glutamyl/prolyl-tRNA synthetase: EPRS1 (129203920).
* L-Serine => L-Seryl-tRNA(Ser). ATP + L-Serine + tRNA(Ser) <=> AMP + Diphosphate + L-Seryl-tRNA(Ser) (R03662, EC 6.1.1.11). Catalysed by seryl-tRNA synthetase: SARS1 (129196505), SARS2 (129198652).
* L-Threonine => L-Threonyl-tRNA(Thr). ATP + L-Threonine + tRNA(Thr) <=> AMP + Diphosphate + L-Threonyl-tRNA(Thr) (R03663, EC 6.1.1.3). Catalysed by threonyl-tRNA synthetase: TARS1 (129199337), 129210897.
* L-Tryptophan => L-Tryptophanyl-tRNA(Trp). ATP + L-Tryptophan + tRNA(Trp) <=> AMP + Diphosphate + L-Tryptophanyl-tRNA(Trp) (R03664, EC 6.1.1.2). Catalysed by tryptophanyl-tRNA synthetase: WARS2 (129199496), WARS1 (129207626).
* L-Aspartate => L-Aspartyl-tRNA(Asp). tRNA(Asp) + L-Aspartate + ATP <=> L-Aspartyl-tRNA(Asp) + Diphosphate + AMP (R05577, EC 6.1.1.12). Catalysed by aspartyl-tRNA synthetase: DARS1 (129207948).
* L-Glutamate => L-Glutamyl-tRNA(Glu). tRNA(Glu) + L-Glutamate + ATP <=> L-Glutamyl-tRNA(Glu) + Diphosphate + AMP (R05578, EC 6.1.1.17). Catalysed by glutamyl-tRNA synthetase: EARS2 (129213169); bifunctional glutamyl/prolyl-tRNA synthetase: EPRS1.
* L-Serine => L-Seryl-tRNA(Sec). ATP + L-Serine + tRNA(Sec) <=> AMP + Diphosphate + L-Seryl-tRNA(Sec) (R08218, EC 6.1.1.11). Catalysed by seryl-tRNA synthetase: SARS1, SARS2.
* O-Phosphoseryl-tRNA(Sec) => L-Selenocysteinyl-tRNA(Sec). O-Phosphoseryl-tRNA(Sec) + Selenophosphoric acid + H2O <=> L-Selenocysteinyl-tRNA(Sec) + 2 Orthophosphate (R08224, EC 2.9.1.2). Catalysed by O-phospho-L-seryl-tRNASec:L-selenocysteinyl-tRNA synthase: SEPSECS (129206283).

[Other genes on the map]
* J319_mgt09 (79560891): tRNA Asn [K14220]
* J319_mgt13 (79560894): tRNA Asp [K14221]
* J319_mgt10 (79560892): tRNA Cys [K14222]
* J319_mgt05 (79560888): tRNA Gln [K14223]
* J319_mgt17 (79560880): tRNA His [K14226]
* J319_mgt06 (79560889): tRNA-Met [K14230]
* J319_mgt07 (79560875): tRNA Trp [K14235]
* J319_mgt11 (79560893): tRNA Tyr [K14236]

This pathway is Aminoacyl-tRNA biosynthesis - Grus americana (Whooping crane).
KEGG pathway game00970
Class: Genetic Information Processing > Translation
